Urea cycle in Anopheles epiroticus

Class: Nitrogen metabolism. Proteins placed by automatic annotation (unreviewed entries).

Sub-pathway: (N(omega)-L-arginino)succinate from L-aspartate and L-citrulline
Step 1 of 1: argininosuccinate synthase (EC 6.3.4.5). Genes: AEPI002275 (A0A182P5T4)
  L-citrulline + L-aspartate + ATP = 2-(N(omega)-L-arginino)succinate + AMP + diphosphate + H(+) [RHEA:10932]

Sub-pathway: L-ornithine and urea from L-arginine
Step 1 of 1: arginase (EC 3.5.3.1). Genes: AEPI009296 (A0A182PQR5)
  L-arginine + H2O = urea + L-ornithine [RHEA:20569]
